Organism: Asparagus officinalis
Source: MapMan bin assignment (PLAZA 5.0)

Genes assigned to this bin (1):
- evm.TU.AsparagusV1_04.2746.V1.1

MapMan bin: Protein modification > phosphorylation > protein aspartate phosphatase superfamily > FCP phosphatase families > subcluster J phosphatase
Identifier: 18.4.26.1.8
Parent bin: Protein modification > phosphorylation > protein aspartate phosphatase superfamily > FCP phosphatase families
